Pathway: Tyrosine metabolism - Hydrogenimonas cancrithermarum
KEGG pathway hcj00350
Organism: Hydrogenimonas cancrithermarum (Prokaryotes > Bacteria > Campylobacterota > Hydrogenimonas)
Projected from a reference pathway through KEGG orthologs, so not all of it need apply to this organism.
Class: Metabolism > Amino acid metabolism

## Reactions
  L-Tyrosine <=> 3-(4-Hydroxyphenyl)pyruvate. L-Tyrosine + 2-Oxoglutarate <=> 3-(4-Hydroxyphenyl)pyruvate + L-Glutamate (R00734, EC 2.6.1.1, 2.6.1.9). Catalysed by aspartate aminotransferase: HCR_05030; histidinol-phosphate aminotransferase: hisC (HCR_08940).
  3,4-Dihydroxyphenylethyleneglycol <=> 3,4-Dihydroxymandelaldehyde. 3,4-Dihydroxyphenylethyleneglycol + NAD+ <=> 3,4-Dihydroxymandelaldehyde + NADH + H+ (R04880, EC 1.1.1.1). Catalysed by alcohol dehydrogenase: adh2 (HCR_14920).
